L-ascorbate biosynthesis I (L-galactose pathway)

Organism: Triticum urartu
Source: WheataCyc enzyme list, placed on PMN pathways by enzyme name (computationally predicted pathway/genome database)

Reaction steps:
1. β-D-fructofuranose 6-phosphate <=> D-mannopyranose 6-phosphate (EC 5.3.1.8; MANNPISOM-RXN)
   enzyme: mannose-6-phosphate isomerase, encoded by TuG1812G0400001546.01, TuG1812G0300000455.01, TuG1812U0000104000.01
2. D-mannopyranose 6-phosphate => α-D-mannose 1-phosphate (EC 5.4.2.8; PHOSMANMUT-RXN)
   enzyme: phosphomannomutase, encoded by TuG1812G0400001343.01, TuG1812G0200006204.01, TuG1812G0700003625.01, TuG1812S0000996400.01, TuG1812G0500001175.01, TuG1812G0100001140.01
3. H+ + α-D-mannose 1-phosphate + GTP => GDP-α-D-mannose + diphosphate (EC 2.7.7.13; 2.7.7.13-RXN)
   enzyme: mannose-1-phosphate guanylyltransferase, encoded by TuG1812G0200004708.01, TuG1812S0001662200.01, TuG1812G0400002950.01, TuG1812G0300004021.01
4. GDP-α-D-mannose <=> GDP-β-L-galactose (EC 5.1.3.18; RXN-1882)
   no enzyme is linked to this step in the database
5. GDP-β-L-galactose + phosphate => H+ + GDP + β-L-galactose 1-phosphate (EC 2.7.7.69; RXNQT-4141)
   enzyme: GDP-L-galactose phosphorylase, encoded by TuG1812G0400001098.01, TuG1812G0500000561.01, TuG1812G0500001129.01, TuG1812G0300004293.01
6. β-L-galactose 1-phosphate + H2O => L-galactopyranose + phosphate (EC 3.1.3.93; RXNQT-4142)
   enzyme: L-galactose 1-phosphate phosphatase, encoded by TuG1812G0300001951.01
7. L-galactopyranose + NAD+ => H+ + L-galactono-1,4-lactone + NADH (EC 1.1.1.316; RXN-1884)
   enzyme: L-galactose dehydrogenase, encoded by TuG1812S0001554700.01
8. 2 oxidized c-type cytochrome + L-galactono-1,4-lactone => L-ascorbate + 2 reduced c-type cytochrome + 3 H+ (EC 1.3.2.3; GALACTONOLACTONE-DEHYDROGENASE-RXN)
   no enzyme is linked to this step in the database

Genes (19): TuG1812G0400001546.01, TuG1812G0300000455.01, TuG1812U0000104000.01, TuG1812G0400001343.01, TuG1812G0200006204.01, TuG1812G0700003625.01, TuG1812S0000996400.01, TuG1812G0500001175.01, TuG1812G0100001140.01, TuG1812G0200004708.01, TuG1812S0001662200.01, TuG1812G0400002950.01, TuG1812G0300004021.01, TuG1812G0400001098.01, TuG1812G0500000561.01, TuG1812G0500001129.01, TuG1812G0300004293.01, TuG1812G0300001951.01, TuG1812S0001554700.01

Identifier: PWY-882
Synonyms: vitamin C biosynthesis; ascorbic acid biosynthesis; L-ascorbic acid biosynthesis I; Smirnoff-Wheeler pathway
Pathway class: Ascorbate Biosynthesis
Evidence in the reference record: computational

Summary (from the reference record of this pathway):
Ascorbate (vitamin C) is an important antioxidant and an enzyme cofactor. Higher plants and higher animals (but not humans) can synthesize ascorbate. Plants provide the major dietary vitamin C source for humans. The plant ascorbate biosynthesis pathways have only been recently proposed. They differ from what was found in mammals. About the different routes of ascorbate biosynthesis in plants: The existence of alternative routes in plants and the contribution of each route to ascorbate biosynthesis in vivo have been under debate. Wheeler et al originally proposed a so called linear L-galactose pathway (depicted here) that will require PMI (phosphomannose isomerase), PMM (phosphomannomutase) and VTC1 (GDP-D-mannose pyrophosphorylase) among the others [PMID 9620799]. The failure of detecting PMI activity in many plants in the past has prompted the search for alternative routes and the subsequent proposal of the L-gulose pathway (see L-ascorbate biosynthesis II (L-gulose pathway)) [PMID 12954627], VTC2 cycle (see VTC2 cycle) [PMID 17485667], and extended VTC2 cycle (see extended VTC2 cycle) [PMID 17950389]. However, the recent detection of PMI activity in Arabidopsis, the lower ascorbate contents observed in a PMI silencing line of tobacco, and conversely the higher ascorbate contents obtained in a PMI over-expressing line, and the lower ascorbate levels in the Arabidopsis VTC1 mutants all argue in favor of the linear L-galactose pathway (reviewed in [PMID 18824398]). Another controversial is on VTC2/VTC5. Two activities of VTC2 have been reported, GDP-L-galactose phosphorylase and GDP-L-galactose: hexose-1-P guanylyltransferase. One study suggested the major activity of VTC2 being the guanylyltransferase activity [PMID 17485667], whereas another study suggested phosphorylase being the major activity of VTC2 [PMID 17462988]. The guanylyltransferase activity is critical for the VTC2 cycle and the extended VTC2 cycle. Nonetheless, both activities lead to the formation of L-galactose-1-P, an intermediate in the L-galactose pathway. Arabidopsis double mutants of VTC2/VTC5 are seedling lethal, which can be rescued by supplementation with L-galactose [PMID 17877701]. It demonstrates that the L-galactose pathway is a critical source of ascorbate, at least in Arabidopsis. The extended VTC2 cycle, includes an extra yet unidentified enzyme in comparison with the VTC2 cycle. The putative GDP-D-mannose 2"-epimerase catalyzes the reversible conversion of GDP-D-glucose to GDP-D-mannose. GDP-D-glucose, that can be formed by VTC2, strongly inhibits the GDP-D-mannose 3",5"-epimerase, another enzyme in the VTC2 cycle. Thus, the conversion of the "toxic" GDP-D-glucose by the extended VTC2 cycle puts the pathway in favor over the original VTC2 cycle (reviewed in [PMID 17950389]). In addition, the extended VTC2 cycle can make direct use of D-glucose-1-P which is derived from photosynthesis. The intermediate GDP-sugars in ascorbate biosynthesis are also substrates for cell wall polysaccharides and protein glycosylation. Regulation of ascorbate biosynthesis: Ascorabte biosynthesis is regulated at multiple levels (reviewed in [PMID 18824398]). Jasmonates, which have been shown to increase ascorbate levels in Arabidopsis, were found to induce expression of several genes in the ascorbate biosynthesis pathway, including VTC1, GME (GDP-D-mannose 3",5"-epimerase), and VTC2/VTC5. In addition, VTC2/VTC5, VTC4 (L-galactose-1-P phosphatase), and L-galactono-1,4-lactone dehydrogenase which catalyzes the last step of the L-galactose pathway, were shown regulated by light. The enzyme activity of GME was found under feedback inhibition. Feedback inhibition of VTC2, not at the enzyme activity level, were indicated at the transcriptional level. Experiments with Arabidopsis cell suspension culture indicate that the rate limiting step in ascorbate biosynthesis occurs between D-mannose and L-galactose [PMID 10517845, 16413588]. GME possibly catalyzes the rate limiting step in this pathway [PMID 16413588].
